Organism: Thalassiosira oceanica. Proteins placed by automatic annotation (unreviewed entries).

Member: tRNA 4-demethylwyosine synthase (AdoMet-dependent) (EC 4.1.3.44). Genes: THAOC_09370 (K0SVB7)
  N(1)-methylguanosine(37) in tRNA(Phe) + pyruvate + S-adenosyl-L-methionine = 4-demethylwyosine(37) in tRNA(Phe) + 5'-deoxyadenosine + L-methionine + CO2 + H2O [RHEA:36347]

Pathway: wybutosine-tRNA(Phe) biosynthesis (trna modification) in Thalassiosira oceanica.
